D-ribose degradation in Bifidobacterium aemilianum

Class: Carbohydrate metabolism. Proteins placed by automatic annotation (unreviewed entries).

Sub-pathway: D-ribose 5-phosphate from beta-D-ribopyranose
Step 2 of 2: ribokinase (EC 2.7.1.15). Genes: rbsK (CRD60_04940, A0A366K8I6), rbsK (CRD60_04890, A0A366K9S3), rbsK (CRD60_04865, A0A366K9W3)
  D-ribose + ATP = D-ribose 5-phosphate + ADP + H(+) [RHEA:13697]
